A KEGG organism pathway
Organism: Vibrio sinaloensis (Prokaryotes > Bacteria > other Gammaproteobacteria > Vibrio)
Derived from the reference map by orthology, which does not show that the pathway is active here.
Only part of this genome's gene assignments is listed here.

Reaction sequence 1
(1) Acetyl-CoA <=> Acetyl phosphate. Acetyl-CoA + Orthophosphate <=> CoA + Acetyl phosphate (R00230, EC 2.3.1.8). Catalysed by phosphate acetyltransferase: pta (MTO69_04960).
(2) Acetyl phosphate <=> Acetate. ATP + Acetate <=> ADP + Acetyl phosphate (R00315, EC 2.7.2.1). Catalysed by acetate kinase: MTO69_04965, MTO69_18815.

Reaction sequence 2 (genes listed for only part of it)
(1) Acetyl-CoA => Pyruvate. Reaction R01196 or R10866.
(2) Pyruvate => Phosphoenolpyruvate. ATP + Pyruvate + H2O <=> AMP + Phosphoenolpyruvate + Orthophosphate (R00199, EC 2.7.9.2). Catalysed by pyruvate, water dikinase: ppsA (MTO69_15605).
(3) Phosphoenolpyruvate => Oxaloacetate. Orthophosphate + Oxaloacetate <=> H2O + Phosphoenolpyruvate + CO2 (R00345, EC 4.1.1.31). Catalysed by phosphoenolpyruvate carboxylase: ppc (MTO69_00975).
(4) Oxaloacetate => (S)-Malate. (S)-Malate + NAD+ <=> Oxaloacetate + NADH + H+ (R00342, EC 1.1.1.37). Catalysed by malate dehydrogenase: mdh (MTO69_01825).
(5) (S)-Malate <=> Fumarate. (S)-Malate <=> Fumarate + H2O (R01082, EC 4.2.1.2). Catalysed by fumarate hydratase, class I: MTO69_05665.
(6) Fumarate <=> Succinate. Quinone + Succinate <=> Hydroquinone + Fumarate (R02164, EC 1.3.5.1). Catalysed by succinate dehydrogenase flavoprotein subunit: sdhA (MTO69_09730); succinate dehydrogenase iron-sulfur subunit: MTO69_09725; succinate dehydrogenase cytochrome b subunit: sdhC (MTO69_09740); succinate dehydrogenase membrane anchor subunit: sdhD (MTO69_09735); succinate dehydrogenase flavoprotein subunit: frdA (MTO69_12560); succinate dehydrogenase iron-sulfur subunit: MTO69_12565; succinate dehydrogenase subunit C: frdC (MTO69_12570); succinate dehydrogenase subunit D: frdD (MTO69_12575).
(7) Succinate => Succinyl-CoA. ATP + Succinate + CoA <=> ADP + Orthophosphate + Succinyl-CoA (R00405, EC 6.2.1.5). Catalysed by succinyl-CoA synthetase alpha subunit: sucD (MTO69_09705); succinyl-CoA synthetase beta subunit: sucC (MTO69_09710).
(8) Succinyl-CoA => 2-Oxoglutarate. Reaction R01197.
(9) 2-Oxoglutarate => Isocitrate. Isocitrate + NADP+ <=> 2-Oxoglutarate + CO2 + NADPH + H+ (R00267, EC 1.1.1.42). Catalysed by isocitrate dehydrogenase: MTO69_08705.
(10) Isocitrate => cis-Aconitate. Isocitrate <=> cis-Aconitate + H2O (R01900, EC 4.2.1.3). Catalysed by aconitate hydratase 2 / 2-methylisocitrate dehydratase: acnB (MTO69_11310).
(11) cis-Aconitate => Citrate. Citrate <=> cis-Aconitate + H2O (R01325, EC 4.2.1.3). Catalysed by aconitate hydratase 2 / 2-methylisocitrate dehydratase: acnB.
(12) Citrate => (3S)-Citryl-CoA. Reaction R01322.
(13) (3S)-Citryl-CoA => Oxaloacetate + Acetyl-CoA. Reaction R00354.

Further reactions
  Acetyl-CoA => Malonyl-CoA. ATP + Acetyl-CoA + HCO3- <=> ADP + Orthophosphate + Malonyl-CoA (R00742, EC 6.4.1.2). Catalysed by acetyl-CoA carboxylase, biotin carboxylase subunit: accC (MTO69_00930); acetyl-CoA carboxylase carboxyl transferase subunit alpha: accA (MTO69_03195); acetyl-CoA carboxylase carboxyl transferase subunit beta: accD (MTO69_09310); acetyl-CoA carboxylase biotin carboxyl carrier protein: accB (MTO69_00935).
  Acetoacetyl-CoA => Acetyl-CoA. 2 Acetyl-CoA <=> CoA + Acetoacetyl-CoA (R00238, EC 2.3.1.9). Catalysed by acetyl-CoA C-acetyltransferase: MTO69_14410, MTO69_14630, MTO69_14735.
  Formate + Tetrahydrofolate => 10-Formyltetrahydrofolate. Tetrahydrofolate + Formate + ATP <=> ADP + Orthophosphate + 10-Formyltetrahydrofolate (R00943, EC 6.3.4.3). Catalysed by formate--tetrahydrofolate ligase: MTO69_14975.
  10-Formyltetrahydrofolate => 5,10-Methenyltetrahydrofolate. 5,10-Methenyltetrahydrofolate + H2O <=> 10-Formyltetrahydrofolate + H+ (R01655, EC 3.5.4.9). Catalysed by methylenetetrahydrofolate dehydrogenase (NADP+) / methenyltetrahydrofolate cyclohydrolase: folD (MTO69_04305).
  5,10-Methenyltetrahydrofolate => 5,10-Methylenetetrahydrofolate. 5,10-Methylenetetrahydrofolate + NADP+ <=> 5,10-Methenyltetrahydrofolate + NADPH (R01220, EC 1.5.1.5). Catalysed by methylenetetrahydrofolate dehydrogenase (NADP+) / methenyltetrahydrofolate cyclohydrolase: folD.
  5,10-Methylenetetrahydrofolate => 5-Methyltetrahydrofolate. 5-Methyltetrahydrofolate + NAD+ <=> 5,10-Methylenetetrahydrofolate + NADH + H+ (R07168, EC 1.5.1.54). Catalysed by methylenetetrahydrofolate reductase (NADH): metF (MTO69_12635).
  Acetate => Acetyl-CoA. ATP + Acetate + CoA <=> AMP + Diphosphate + Acetyl-CoA (R00235, EC 6.2.1.1). Catalysed by acetyl-CoA synthetase: acs (MTO69_00945).

The pathway described above: Carbon fixation pathways in prokaryotes - Vibrio sinaloensis
KEGG pathway vsi00720
Class: Metabolism > Energy metabolism

Carbon fixation is an important pathway for autotrophs living in various environments. Plants and cyanobacteria fix CO2 as organic compounds using solar energy mainly by the reductive pentose phosphate cycle (also called Calvin cycle, Calvin-Benson cycle, or Calvin-Benson-Bassham cycle). There are, at least, five additional carbon fixation pathways known to exist in autotrophic bacteria and archaea, which differ in reducing compounds, energy source, and oxygen sensitivity of enzymes. (i) The reductive citric acid cycle (Arnon-Buchanan cycle) is found in microaerophiles and anaerobes, such as green sulfur bacteria. In one complete turn of this cycle, four molecules of CO2 are fixed by the enzymes that are sensitive to oxygen, resulting in the production of one molecule of oxaloacetate, which is itself an intermediate of the cycle. (ii) The reductive acetyl-CoA pathway (Wood-Ljungdahl pathway) is found in strictly anaerobic bacteria and archaea (Proteobacteria, Planctomycetes, Spirochaetes, and Euryarchaeota), some of which are methane-forming. A bifunctional enzyme, carbon monoxide dehydrogenase/acetyl-CoA synthase, catalyzes the reactions from CO2 to CO and from CO2 to a methyl group, and then to generate acetyl-CoA. (iii) The 3-hydroxypropionate bicycle is found in some green non-sulphur bacteria of the family Chloroflexaceae. In one complete turn of this bicycle, three molecules of bicarbonate are converted into one molecule of pyruvate. In addition, this bicycle provides the secondary benefit of useful intermediates for biosynthesis: acetyl-CoA, glyoxylate, and succinyl-CoA. (iv) The hydroxypropionate-hydroxybutyrate cycle is found in aerobic Crenarchaeota, Acidianus, Metallosphaera, and Sulfolobales. Some of the intermediates and the carboxylation reactions are the same as in the 3-hydroxypropionate bicycle. One complete turn of this cycle generates two molecules of acetyl-CoA, one of which is reutilized in the the cycle and the other is removed for cell material biosynthesis. (v) The dicarboxylate-hydroxybutyrate cycle was named after its intermediates: succinate (a kind of dicarboxylate) and hydroxybutyrate. This cycle has been found only in Ignicoccus hospitals, a strictly anaerobic hyperthermophilic archaea. Recent genome study suggests that this cycle may exist in Desulfurococcales (to which Ignicoccus belongs) and Thermoproteales (a taxon close to the origin of archaea). The first half of the cycle, from acetyl-CoA to succinate-CoA, corresponds to the reductive citric acid cycle and the latter half of the cycle, from succinate-CoA to two molecules of acetyl-CoA, corresponds to the hydroxypropionate-hydroxybutyrate cycle.

Modules complete in this genome
  Phosphate acetyltransferase-acetate kinase pathway, acetyl-CoA => acetate (M00579)
